AGORA2 Massilibacterium senegalense DSM 100455: Propanoate metabolism
Organism: Massilibacterium senegalense DSM 100455
5 reactions and 13 genes.
Reactions are grouped by the subsystem they have in other AGORA2 strains.

1. Acetoacetyl Coenzyme A:Acetate Coa-Transferase, EC 6.2.1.16
   Acetoacetate + ATP + CoA → Acetoacetyl-CoA + AMP + Diphosphate  (cytoplasm)
   Genes: BN1372_RS00710 or BN1372_RS03815 or BN1372_RS09755 or BN1372_RS01975 or BN1372_RS06160 or BN1372_RS10020 or BN1372_RS04000
   Rhea 16120; KEGG R01357; MetaNetX MNXR95136

2. Methylmalonyl-CoA mutase, EC 5.4.99.2
   Succinyl-CoA ⇌ (R)-methylmalonyl-CoA(5-)  (cytoplasm)
   Genes: BN1372_RS12885 or BN1372_RS07485 or BN1372_RS07480
   MetaNetX MNXR3604

3. methylmalonyl-CoA epimerase, EC 5.1.99.1
   (R)-methylmalonyl-CoA(5-) ⇌ (S)-methylmalonyl-CoA(5-)  (cytoplasm)
   Genes: BN1372_RS08280
   MetaNetX MNXR83385

4. Propionyl-CoA carboxylase, EC 6.4.1.3
   ATP + Bicarbonate + Propanoyl-CoA → ADP + H+ + (S)-methylmalonyl-CoA(5-) + phosphate  (cytoplasm)
   Genes: BN1372_RS08275
   MetaNetX MNXR83988

5. Phosphate acetyltransferase, EC 2.3.1.8
   phosphate + Propanoyl-CoA → CoA + Propanoyl phosphate  (cytoplasm)
   Genes: BN1372_RS13005
   MetaNetX MNXR4501

Genes: BN1372_RS00710, BN1372_RS03815, BN1372_RS09755, BN1372_RS01975, BN1372_RS06160, BN1372_RS10020, BN1372_RS04000, BN1372_RS08280, BN1372_RS12885, BN1372_RS07485, BN1372_RS07480, BN1372_RS08275, BN1372_RS13005